AGORA2 Anaerosporobacter mobilis DSM 15930: Galactose metabolism
Organism: Anaerosporobacter mobilis DSM 15930
6 reactions and 14 genes.

1. b-galactosidase (LACZ), EC 3.2.1.23
   Water + Lactose => D-Galactose + D-glucose  (cytosol)
   Genes: BUB90_RS11595 or (BUB90_RS18415 or BUB90_RS18020 or BUB90_RS15400 or BUB90_RS12890 or BUB90_RS17795 or BUB90_RS17105) or BUB90_RS11600

2. Galactokinase (GALK), EC 2.7.1.6
   ATP + D-Galactose => ADP + D-galactopyranose 1-phosphate + proton  (cytosol)
   Genes: BUB90_RS17725

3. Galactose-1-Phosphate Uridylyltransferase (GALT), EC 2.7.7.10, 2.7.7.64
   D-galactopyranose 1-phosphate + proton + UTP <=> Diphosphate + UDP-D-galactose(2-)  (cytosol)
   Genes: BUB90_RS17715

4. UDPglucose 4-Epimerase (UDPG4E), EC 5.1.3.2
   UDPglucose <=> UDP-D-galactose(2-)  (cytosol)
   Genes: BUB90_RS15705 or BUB90_RS11160 or BUB90_RS17720

5. UDPglucose-Hexose-1-Phosphate Uridylyltransferase (UGLT), EC 2.7.7.12
   D-galactopyranose 1-phosphate + UDPglucose <=> D-Glucose 1-phosphate + UDP-D-galactose(2-)  (cytosol)

6. UTP-Glucose-1-Phosphate Uridylyltransferase (GALU), EC 2.7.7.9
   D-Glucose 1-phosphate + proton + UTP <=> Diphosphate + UDPglucose  (cytosol)
   Genes: BUB90_RS15805